DNA replication in Rubinisphaera italica

Class: Genetic information processing. Proteins placed by automatic annotation (unreviewed entries).

Member: ribonucleoside-diphosphate reductase (EC 1.17.4.1). Genes: nrdB (Pan54_52500, A0A5C5XMQ8), nrdA (Pan54_52530, A0A5C5XPJ3)
  a 2'-deoxyribonucleoside 5'-diphosphate + [thioredoxin]-disulfide + H2O = a ribonucleoside 5'-diphosphate + [thioredoxin]-dithiol [RHEA:23252]
